# Coenzyme metabolism > iron-sulfur cluster assembly machinery > plastidial SUF system > assembly phase > glutaredoxin maturation factor *(GRXS16)

Organism: Solanum tuberosum
Source: MapMan bin assignment (Mercator4 v7, UniTato)

Genes assigned to this bin (1):
- Soltu.DM.09G007600

Identifier: 7.12.1.1.4
Parent bin: Coenzyme metabolism > iron-sulfur cluster assembly machinery > plastidial SUF system > assembly phase
